One subsystem of Gemmobacter-aquarius (paromita98/RECONSTRUCTION-OF-GENOME-SCALE-METABOLIC-MODEL), a genome-scale metabolic model of Paragemmobacter aquarius: 6 reactions and 2 genes.

1. ATP:nicotinamide-nucleotide adenylyltransferase, EC 2.7.7.18
   ATP + Nicotinamide ribonucleotide <=> PPi + NAD  (cytosol)
   Genes: NZ_CP028918_1_3231070_3230516

2. glycerone phosphate:iminosuccinate alkyltransferase (cyclizing), EC 2.5.1.72
   Iminoaspartate + Glycerone-phosphate => 2 H2O + Phosphate + Quinolinate  (cytosol)

3. Nicotinate-nucleotide:pyrophosphate phosphoribosyltransferase (carboxylating), EC 2.4.2.19
   H+ + PRPP + Quinolinate => PPi + CO2 + Nicotinate ribonucleotide  (cytosol)

4. ATP:nicotinamide-nucleotide adenylyltransferase, EC 2.7.7.18
   ATP + Nicotinate ribonucleotide <=> PPi + Deamido-NAD  (cytosol)
   Genes: NZ_CP028918_1_3231070_3230516

5. deamido-NAD+:ammonia ligase (AMP-forming), EC 6.3.5.1
   NH3 + ATP + Deamido-NAD => PPi + 2 H+ + NAD + AMP  (cytosol)
   Genes: NZ_CP028918_1_2836191_2834566

6. Deamido-NAD+:L-glutamine amido-ligase (AMP-forming), EC 6.3.5.1
   H2O + ATP + L-Glutamine + Deamido-NAD => PPi + 2 H+ + NAD + L-Glutamate + AMP  (cytosol)
   Genes: NZ_CP028918_1_2836191_2834566

Subsystem: NAD de novo biosynthesis IV (anaerobic)